EMBL GEMs Singulisphaera acidiphila DSM 18658: Lysine biosynthesis
Organism: Singulisphaera acidiphila DSM 18658
3 reactions and 2 genes.
The model file names no subsystems; reactions are grouped by the subsystem or pathway that their identifiers have in BiGG, VMH, KEGG or MetaCyc, so a group may be only a fragment of its pathway.

reaction | equation | compartment | EC | gene rule | PMID
THPAT: L-2,3,4,5-tetrahydrodipicolinate N2-acetyltransferase | Acetyl-CoA + H2O + 2,3,4,5-Tetrahydrodipicolinate -> Coenzyme A + N-Acetyl-L-2-amino-6-oxopimelate | cytosol | 2.3.1.89 | WP_015245917.1 | -
ADAPAT: E N-acetyl-L,L-diaminopimelate aminotransferase | L-Glutamate + N-Acetyl-L-2-amino-6-oxopimelate <-> 2-Oxoglutarate + N6-Acetyl-LL-2,6-diaminoheptanedioate | cytosol | 2.6.1.- | WP_015246100.1 | -
DAPDA: N-acetyl-L,L-diaminopimelate deacetylase | H2O + N6-Acetyl-LL-2,6-diaminoheptanedioate <-> LL-2,6-Diaminoheptanedioate + Acetate | cytosol | 3.5.1.47 | - | -

Genes: WP_015246100.1, WP_015245917.1